Vesicle trafficking > endocytic trafficking > ESCRT-mediated sorting > VPS4-VTA1 ESCRT-disassembly complex > regulatory component VTA1
Brassica napus, MapMan bin assignment (PLAZA 5.0)

Identifier: 22.4.1.4.2
Parent bin: Vesicle trafficking > endocytic trafficking > ESCRT-mediated sorting > VPS4-VTA1 ESCRT-disassembly complex

Genes assigned to this bin (3):
- A01p18000
- C01p22820
- C08p09960
